One subsystem of EMBL GEMs Nocardia speluncae NBRC 108251, a genome-scale metabolic model of Nocardia speluncae NBRC 108251: 4 reactions and 3 genes.
The model file names no subsystems; reactions are grouped by the subsystem or pathway that their identifiers have in BiGG, VMH, KEGG or MetaCyc, so a group may be only a fragment of its pathway.

1. 4-hydroxybutanoyl-CoA dehydratase
   4-Hydroxybutanoyl-CoA -> H2O + Vinylacetyl-CoA  (cytosol)

2. Acetoin dehydrogenase, EC 1.1.1.303
   Nicotinamide adenine dinucleotide + R Acetoin -> H+ + Nicotinamide adenine dinucleotide - reduced + Diacetyl  (cytosol)
   Genes: WP_068035092.1

3. Acetoin dehydrogenase
   Nicotinamide adenine dinucleotide phosphate + R Acetoin -> H+ + Nicotinamide adenine dinucleotide phosphate - reduced + Diacetyl  (cytosol)
   Genes: WP_068035092.1

4. HCO3 equilibration reaction, EC 4.2.1.1
   CO2 + H2O <-> H+ + Bicarbonate  (cytosol)
   Genes: WP_068037448.1 or WP_068045913.1 (can also be spontaneous)

Subsystem: Butanoate metabolism